CoA synthesis in Collinsella aerofaciens ERR2230112
Subsystem of AGORA2 Collinsella aerofaciens ERR2230112, a genome-scale metabolic model of Collinsella aerofaciens ERR2230112, version 2.01. It holds 8 reactions and 7 genes.

- apoprotein + Coenzyme A -> acyl carrier protein + proton + adenosine 3,5-bismonophosphate(4-) in the cytosol. acyl-carrier protein synthase (EC 2.7.8.7), encoded by ERR2230112.contigs.RAST.CDS.91.
- 2-Dehydropantoate + proton + Nicotinamide adenine dinucleotide phosphate - reduced <-> Nicotinamide adenine dinucleotide phosphate + (R)-Pantoate in the cytosol. 2 dehydropantoate 2 reductase (EC 1.1.1.169), encoded by ERR2230112.contigs.RAST.CDS.329.
- ATP + (R)-Pantothenate -> D-4-Phosphopantothenate + ADP + proton in the cytosol. Pantothenate Kinase (EC 2.7.1.33), encoded by ERR2230112.contigs.RAST.CDS.1105 or ERR2230112.contigs.RAST.CDS.910.
- D-4-Phosphopantothenate + ATP + L-cysteine -> N-((R)-4-Phosphopantothenoyl)-L-cysteine + AMP + proton + Diphosphate in the cytosol. Phosphopantothenate-Cysteine Ligase (EC 6.3.2.-, 6.3.2.5), encoded by ERR2230112.contigs.RAST.CDS.1783.
- N-((R)-4-Phosphopantothenoyl)-L-cysteine + proton -> Carbon dioxide + Pantetheine 4-phosphate in the cytosol. Phosphopantothenoylcysteine Decarboxylase (EC 4.1.1.36), encoded by ERR2230112.contigs.RAST.CDS.1783 and ERR2230112.contigs.RAST.CDS.1783.
- ATP + proton + Pantetheine 4-phosphate -> Dephospho-CoA + Diphosphate in the cytosol. Phosphopantetheine Adenylyltransferase (Ec 2.7.7.3), encoded by ERR2230112.contigs.RAST.CDS.47.
- ATP + Dephospho-CoA -> ADP + Coenzyme A + proton in the cytosol. Dephospho Coenzyme A Kinase (EC 2.7.1.24), encoded by ERR2230112.contigs.RAST.CDS.156.
- D-4-Phosphopantothenate + CTP + L-cysteine -> N-((R)-4-Phosphopantothenoyl)-L-cysteine + CMP + proton + Diphosphate in the cytosol. (R)-4-Phosphopantothenate:L-Cysteine Ligase Ec:6.3.2.5, encoded by ERR2230112.contigs.RAST.CDS.1783.

Genes: ERR2230112.contigs.RAST.CDS.91, ERR2230112.contigs.RAST.CDS.156, ERR2230112.contigs.RAST.CDS.329, ERR2230112.contigs.RAST.CDS.1105, ERR2230112.contigs.RAST.CDS.910, ERR2230112.contigs.RAST.CDS.1783, ERR2230112.contigs.RAST.CDS.47